Organism: Populus trichocarpa
Source: PlantGSEA

Genes (4):
- Potri.004G099200
- Potri.006G087900
- Potri.016G100400
- Potri.017G115400

Set: KEGG_SMALL_SUBUNIT_RIBOSOMAL_PROTEIN_S7E
small subunit ribosomal protein S7e
